Methylamine degradation in Amycolatopsis pretoriensis

Class: One-carbon metabolism. Proteins placed by automatic annotation (unreviewed entries).

Other members. Genes: SAMN05421837_110272 (A0A1H5RG76)
